Organism: Ferrithrix thermotolerans DSM 19514. Proteins placed by automatic annotation (unreviewed entries).

Sub-pathway: 5-phospho-alpha-D-ribose 1-diphosphate from D-ribose 5-phosphate (route I)
Step 1 of 1: ribose-phosphate diphosphokinase (EC 2.7.6.1). Genes: prs (SAMN02745225_01408, A0A1M4VRC5)
  D-ribose 5-phosphate + ATP = 5-phospho-alpha-D-ribose 1-diphosphate + AMP + H(+) [RHEA:15609]

Pathway: 5-phospho-alpha-D-ribose 1-diphosphate biosynthesis (metabolic intermediate biosynthesis) in Ferrithrix thermotolerans DSM 19514.
